# Protein modification > glycosylation > O-linked glycosylation > hydroxyproline O-linked glycosylation > hydroxyproline-O-galactosyltransferase (GALT)

Organism: Lupinus albus
Source: MapMan bin assignment (PLAZA 5.0)

Genes assigned to this bin (7):
- Lalb_Chr05g0217481
- Lalb_Chr07g0182411
- Lalb_Chr07g0187471
- Lalb_Chr08g0236051
- Lalb_Chr09g0326731
- Lalb_Chr11g0071551
- Lalb_Chr13g0294061

Identifier: 18.1.2.1.5
Parent bin: Protein modification > glycosylation > O-linked glycosylation > hydroxyproline O-linked glycosylation
